Organism: Salix purpurea
Source: PlantRegMap
Method: promoter scan with the factor's binding motif, no further support

Genes with the motif in their promoter (155):
SapurV1A.0001s0790, SapurV1A.0001s1390, SapurV1A.0001s1540, SapurV1A.0001s1810, SapurV1A.0004s0240, SapurV1A.0008s0390, SapurV1A.0010s0830, SapurV1A.0014s0690, SapurV1A.0015s0950, SapurV1A.0016s0620, SapurV1A.0016s0920, SapurV1A.0016s1240, SapurV1A.0032s0120, SapurV1A.0035s0020, SapurV1A.0037s0380, SapurV1A.0037s0660, SapurV1A.0039s0440, SapurV1A.0041s0340, SapurV1A.0043s0530, SapurV1A.0043s0710, SapurV1A.0050s0480, SapurV1A.0051s0590, SapurV1A.0051s0600, SapurV1A.0056s0100, SapurV1A.0063s0470,
SapurV1A.0070s0080, SapurV1A.0072s0610, SapurV1A.0073s0230, SapurV1A.0077s0140, SapurV1A.0077s0460, SapurV1A.0079s0070, SapurV1A.0086s0640, SapurV1A.0099s0180, SapurV1A.0104s0370, SapurV1A.0106s0130, SapurV1A.0116s0020, SapurV1A.0117s0080, SapurV1A.0118s0500, SapurV1A.0120s0360, SapurV1A.0123s0040, SapurV1A.0124s0370, SapurV1A.0138s0130, SapurV1A.0141s0220, SapurV1A.0153s0150, SapurV1A.0158s0480, SapurV1A.0159s0400, SapurV1A.0172s0110, SapurV1A.0186s0500, SapurV1A.0211s0080, SapurV1A.0218s0420,
SapurV1A.0222s0340, SapurV1A.0233s0260, SapurV1A.0241s0100, SapurV1A.0246s0080, SapurV1A.0263s0260, SapurV1A.0268s0350, SapurV1A.0269s0300, SapurV1A.0274s0180, SapurV1A.0276s0240, SapurV1A.0283s0100, SapurV1A.0284s0070, SapurV1A.0293s0070, SapurV1A.0293s0080, SapurV1A.0302s0120, SapurV1A.0308s0260, SapurV1A.0319s0210, SapurV1A.0327s0190, SapurV1A.0340s0260, SapurV1A.0346s0040, SapurV1A.0353s0110, SapurV1A.0353s0120, SapurV1A.0357s0140, SapurV1A.0376s0270, SapurV1A.0383s0020, SapurV1A.0389s0170,
SapurV1A.0399s0050, SapurV1A.0405s0120, SapurV1A.0422s0030, SapurV1A.0423s0020, SapurV1A.0425s0260, SapurV1A.0430s0290, SapurV1A.0433s0090, SapurV1A.0441s0270, SapurV1A.0441s0280, SapurV1A.0445s0200, SapurV1A.0449s0330, SapurV1A.0478s0040, SapurV1A.0481s0090, SapurV1A.0483s0170, SapurV1A.0488s0130, SapurV1A.0489s0080, SapurV1A.0498s0220, SapurV1A.0548s0200, SapurV1A.0550s0280, SapurV1A.0571s0030, SapurV1A.0577s0230, SapurV1A.0577s0290, SapurV1A.0595s0030, SapurV1A.0604s0100, SapurV1A.0613s0150,
SapurV1A.0650s0010, SapurV1A.0664s0080, SapurV1A.0666s0080, SapurV1A.0677s0080, SapurV1A.0688s0050, SapurV1A.0709s0110, SapurV1A.0712s0100, SapurV1A.0717s0090, SapurV1A.0719s0050, SapurV1A.0739s0120, SapurV1A.0744s0060, SapurV1A.0750s0170, SapurV1A.0754s0050, SapurV1A.0792s0030, SapurV1A.0868s0030, SapurV1A.0900s0060, SapurV1A.0907s0080, SapurV1A.0910s0070, SapurV1A.0990s0010, SapurV1A.0996s0080, SapurV1A.0999s0100, SapurV1A.1000s0130, SapurV1A.1023s0090, SapurV1A.1048s0050, SapurV1A.1083s0080,
SapurV1A.1155s0020, SapurV1A.1157s0010, SapurV1A.1208s0070, SapurV1A.1224s0060, SapurV1A.1355s0050, SapurV1A.1383s0120, SapurV1A.1388s0100, SapurV1A.1486s0060, SapurV1A.1521s0010, SapurV1A.1535s0030, SapurV1A.1598s0020, SapurV1A.1603s0080, SapurV1A.1606s0040, SapurV1A.1667s0020, SapurV1A.1732s0050, SapurV1A.1771s0020, SapurV1A.1820s0020, SapurV1A.2111s0010, SapurV1A.2575s0010, SapurV1A.2696s0010, SapurV1A.3102s0020, SapurV1A.3182s0010, SapurV1A.3303s0020, SapurV1A.3789s0010, SapurV1A.3812s0010,
SapurV1A.4217s0010, SapurV1A.4259s0020, SapurV1A.5020s0010, SapurV1A.5084s0010, SapurV1A.5631s0010

Regulon: SapurV1A.0458s0070 targets
